Starch and sucrose metabolism in Planomicrobium okeanokoites Marseille P2029
Subsystem of EMBL GEMs Planomicrobium okeanokoites Marseille P2029, a genome-scale metabolic model of Planomicrobium okeanokoites Marseille P2029. It holds 3 reactions and 4 genes.
The model file names no subsystems; reactions are grouped by the subsystem or pathway that their identifiers have in BiGG, VMH, KEGG or MetaCyc, so a group may be only a fragment of its pathway.

1. Beta-glucosidase, EC 3.2.1.74
   H2O + Cellobiose -> 2 D-Glucose  (cytosol)
   Genes: WP_084245052.1

2. Alpha glucosidase, EC 3.2.1.20
   H2O + Maltose -> 2 D-Glucose  (cytosol)
   Genes: WP_084242639.1 or WP_084242646.1

3. Maltose phosphorylase, EC 2.4.1.8
   Maltose + Phosphate -> D-Glucose + Beta D Glucose 1 phosphate  (cytosol)
   Genes: WP_084242962.1

Genes: WP_084245052.1, WP_084242639.1, WP_084242646.1, WP_084242962.1